Subunit: IFNW1
Organism: Homo sapiens

Predicted complexes listed under this subunit:
- IFNW1, BST2 [hu.MAP2, hu.MAP3]